Target: Itsn1
Organism: Mus musculus (translated from human by orthology)
Identifier: Q9Z0R4
Protein name: Intersectin-1

Regulation collected from pathway and interaction resources:
- Ephb2 (Ephrin type-B receptor 2) activates Itsn1 [HPRD, PhosphoPoint, SignaLink3, Wang; PMID 12389031, 23331499]
- Gcc1 (GRIP and coiled-coil domain-containing protein 1) activates Itsn1 [SIGNOR; PMID 30540523]
- Signalling regulators without a cited paper, each acts on Itsn1: Trim24 [PhosphoPoint]
- Ar (Androgen receptor) regulates transcription of Itsn1 [ARACNe-GTEx, HTRIdb, JASPAR, ReMap, DoRothEA confidence B; PMID 20610535]
- Binding partners, no direction known: Ap2a1 [BioGRID, HINT; PMID 28484035, 32203420]; Ap2b1 [HINT, IntAct, Lit-BM-17; PMID 33961781, 35044719, 35271311, 18654987, 22558309]; Cbl [BioGRID, DOMINO, HINT, IntAct, Lit-BM-17; PMID 16914641, 18654987, 18539136, 21712076]; Disc1 [HPRD, Lit-BM-17, SPIKE; PMID 12812986, 22558309, 17145710]; Dnm1 [DOMINO, HINT, HPRD, IntAct, LMPID, Lit-BM-17, SPIKE; PMID 15834155, 18539136, 10373452]; Dnm2 [DOMINO, HINT, HPRD, IntAct, LMPID, Lit-BM-17, SPIKE; PMID 15834155, 16696976, 21900206]; Eef1a1 [HPRD, SPIKE; PMID 16169070]; Eps15 [BioGRID, HINT, HPRD, Lit-BM-17; PMID 10064583, 32203420, 10922467, 22558309]; Eps15l1 [HINT, IntAct; PMID 32203420, 33961781, 35271311, 35914814]; Hras [HPRD, InnateDB; PMID 12970366]; Inppl1 [DOMINO, IntAct, Lit-BM-17, SPIKE; PMID 18692052]; Itsn1 [HINT, Lit-BM-17; PMID 12006984, 22403064, 29887380, 31031201, 21712076, 22558309]; Lmo4 [HINT, HPRD, SPIKE; PMID 35914814, 15231748]; Mrpl20 [HPRD, SPIKE; PMID 16169070]; Scamp1 [HPRD, SPIKE; PMID 10777571, 16713569]; Snap25 [HINT, HPRD, Lit-BM-17, SPIKE; PMID 10373452, 35914814, 16874303]; Snx5 [HPRD, SPIKE; PMID 16169070]; Sos1 [DOMINO, HINT, HPRD, InnateDB, IntAct, Lit-BM-17, SPIKE; PMID 10716926, 12970366, 35914814, 15824104, 20936779, 18539136]; Ston2 [HPRD, Lit-BM-17; PMID 11381094]; Synj1 [HINT, HPRD; PMID 18539136, 35914814, 10373452]; Unc119 [HPRD, SPIKE; PMID 16169070]; Wasl [DOMINO, HINT, HPRD, IntAct, SPIKE, Wang; PMID 11584276, 18539136]